# Oleic Acid Oxidation (SMP0460805)

Organism: Escherichia coli (strain ATCC 55124 / KO11)
Category: Metabolite Pathway / Metabolic
Propagated by homology from SMP0002039

## Proteins
Fatty acid oxidation complex subunit alpha

## Genes in the diagram
fadB, pagP

## Compounds and other labels in the diagram
2-trans,5-cis-tetradecadienoyl-CoA; 3,5-tetradecadienoate; 3,5-Tetradecadienoyl-CoA; 3-hydroxy-5-cis-tetradecenoyl-CoA; Coenzyme A; Fatty acid; Hydrogen Ion; Lipid A; Water

## Summary
The process of oleic acid B-oxidation starts with a 2-trans,5-cis-tetradecadienoyl-CoA that can be either be processed by an enoyl-CoA hydratase by interacting with a water molecules resulting in a 3-hydroxy-5-cis-tetradecenoyl-CoA, which can be oxidized in the fatty acid beta-oxidation. On the other hand 2-trans,5-cis-tetradecadienoyl-CoA can become a 3-trans,5-cis-tetradecadienoyl-CoA through a isomerase. This results interact with a water molecule through a acyl-CoA thioesterase resulting in a hydrogen ion, a coenzyme A and a 3,5-tetradecadienoate

## References
PMID 19165319